# Protein homeostasis > protein quality control > ER Quality Control (ERQC) machinery > calnexin/calreticulin chaperone system > UDP-glucose glycoprotein glucosyltransferase (UGGT)

Organism: Gossypium hirsutum
Source: MapMan bin assignment (PLAZA 5.0)

Genes assigned to this bin (6):
Gohir.A04G121300, Gohir.D12G027466, Gohir.D12G027400, Gohir.D12G027532, Gohir.A12G027900, Gohir.D04G163800

Identifier: 19.1.1.1.2
Parent bin: Protein homeostasis > protein quality control > ER Quality Control (ERQC) machinery > calnexin/calreticulin chaperone system
